# Carbon fixation pathways in prokaryotes - Marinobacter nanhaiticus
KEGG pathway mnk00720
Organism: Marinobacter nanhaiticus (Prokaryotes > Bacteria > other Gammaproteobacteria > Marinobacter)
Derived from the reference map by orthology, which does not show that the pathway is active here.
Only part of this genome's gene assignments is listed here.
Class: Metabolism > Energy metabolism

Phosphate acetyltransferase-acetate kinase pathway, acetyl-CoA => acetate (module M00579, complete in this genome)
1. Acetyl-CoA <=> Acetyl phosphate. Acetyl-CoA + Orthophosphate <=> CoA + Acetyl phosphate (R00230, EC 2.3.1.8). Catalysed by phosphate acetyltransferase: pta (RE428_22000).
2. Acetyl phosphate <=> Acetate. ATP + Acetate <=> ADP + Acetyl phosphate (R00315, EC 2.7.2.1). Catalysed by acetate kinase: RE428_22010.

Further reactions
  Acetyl-CoA => Malonyl-CoA. ATP + Acetyl-CoA + HCO3- <=> ADP + Orthophosphate + Malonyl-CoA (R00742, EC 6.4.1.2). Catalysed by acetyl-CoA carboxylase, biotin carboxylase subunit: accC (RE428_43360); acetyl-CoA carboxylase carboxyl transferase subunit beta: accD (RE428_26220); acetyl-CoA carboxylase biotin carboxyl carrier protein: accB (RE428_43350).
  Succinate <=> Fumarate. Quinone + Succinate <=> Hydroquinone + Fumarate (R02164, EC 1.3.5.1). Catalysed by succinate dehydrogenase flavoprotein subunit: sdhA (RE428_22240); succinate dehydrogenase cytochrome b subunit: sdhC (RE428_22220); succinate dehydrogenase membrane anchor subunit: sdhD (RE428_22230).
  Fumarate <=> (S)-Malate. (S)-Malate <=> Fumarate + H2O (R01082, EC 4.2.1.2). Catalysed by fumarate hydratase, class II: fumC (RE428_40900).
  Pyruvate => Phosphoenolpyruvate. ATP + Pyruvate + H2O <=> AMP + Phosphoenolpyruvate + Orthophosphate (R00199, EC 2.7.9.2). Catalysed by pyruvate, water dikinase: ppsA (RE428_19840).
  Phosphoenolpyruvate => Oxaloacetate. Orthophosphate + Oxaloacetate <=> H2O + Phosphoenolpyruvate + CO2 (R00345, EC 4.1.1.31). Catalysed by phosphoenolpyruvate carboxylase: ppc (RE428_34870).
  Pyruvate => Oxaloacetate. ATP + Pyruvate + HCO3- <=> ADP + Orthophosphate + Oxaloacetate (R00344, EC 6.4.1.1). Catalysed by pyruvate carboxylase subunit B: oadA_2 (RE428_43250).
  Succinate => Succinyl-CoA. ATP + Succinate + CoA <=> ADP + Orthophosphate + Succinyl-CoA (R00405, EC 6.2.1.5). Catalysed by succinyl-CoA synthetase alpha subunit: sucD (RE428_22300); succinyl-CoA synthetase beta subunit: sucC (RE428_22290).
  Isocitrate => cis-Aconitate. Isocitrate <=> cis-Aconitate + H2O (R01900, EC 4.2.1.3). Catalysed by aconitate hydratase 2 / 2-methylisocitrate dehydratase: acnB (RE428_20290); aconitate hydratase A / 2-methylisocitrate dehydratase: acnA (RE428_46510).
  cis-Aconitate => Citrate. Citrate <=> cis-Aconitate + H2O (R01325, EC 4.2.1.3). Catalysed by aconitate hydratase 2 / 2-methylisocitrate dehydratase: acnB; aconitate hydratase A / 2-methylisocitrate dehydratase: acnA.
  10-Formyltetrahydrofolate => 5,10-Methenyltetrahydrofolate. 5,10-Methenyltetrahydrofolate + H2O <=> 10-Formyltetrahydrofolate + H+ (R01655, EC 3.5.4.9). Catalysed by methylenetetrahydrofolate dehydrogenase (NADP+) / methenyltetrahydrofolate cyclohydrolase: folD (RE428_20380).
  5,10-Methenyltetrahydrofolate => 5,10-Methylenetetrahydrofolate. 5,10-Methylenetetrahydrofolate + NADP+ <=> 5,10-Methenyltetrahydrofolate + NADPH (R01220, EC 1.5.1.5). Catalysed by methylenetetrahydrofolate dehydrogenase (NADP+) / methenyltetrahydrofolate cyclohydrolase: folD.

Modules complete in this genome
  Phosphate acetyltransferase-acetate kinase pathway, acetyl-CoA => acetate (M00579)
